A KEGG organism pathway
Organism: Providencia alcalifaciens (Prokaryotes > Bacteria > Enterobacteria > Providencia)
Derived from the reference map by orthology, which does not show that the pathway is active here.

Reactions
* 3-Oxo-OPC8-CoA => OPC6-CoA. OPC6-CoA + Acetyl-CoA <=> CoA + 3-Oxo-OPC8-CoA (R07891, EC 2.3.1.16). Catalysed by acetyl-CoA acyltransferase: CO695_01995, fadI (CO695_11505).
* 3-Oxo-OPC6-CoA => OPC4-CoA. OPC4-CoA + Acetyl-CoA <=> CoA + 3-Oxo-OPC6-CoA (R07895, EC 2.3.1.16). Catalysed by acetyl-CoA acyltransferase: CO695_01995, fadI.
* 3-Oxo-OPC4-CoA => (+)-7-Isojasmonic acid CoA. (+)-7-Isojasmonic acid CoA + Acetyl-CoA <=> CoA + 3-Oxo-OPC4-CoA (R07899, EC 2.3.1.16). Catalysed by acetyl-CoA acyltransferase: CO695_01995, fadI.

Other genes on the map
* CO695_05915: phospholipase

Name of this pathway: alpha-Linolenic acid metabolism - Providencia alcalifaciens
KEGG pathway pala00592
Class: Metabolism > Lipid metabolism
